Phenylacetate degradation in Burkholderia diffusa

Class: Aromatic compound metabolism. Proteins placed by automatic annotation (unreviewed entries).

Member: phenylacetate--CoA ligase (EC 6.2.1.30). Genes: BDI24065_02666 (A0A6P2KL16)
  2-phenylacetate + ATP + CoA = phenylacetyl-CoA + AMP + diphosphate [RHEA:20956]
